L-serine biosynthesis in Spirosoma endbachense

Class: Amino-acid biosynthesis. Proteins placed by automatic annotation (unreviewed entries).

Sub-pathway: L-serine from 3-phospho-D-glycerate
Step 1 of 3: phosphoglycerate dehydrogenase (EC 1.1.1.95); 2-oxoglutarate reductase (EC 1.1.1.399). Genes: serA (GJR95_12110, A0A6P1VVC3)
  (2R)-3-phosphoglycerate + NAD(+) = 3-phosphooxypyruvate + NADH + H(+) [RHEA:12641]
  (R)-2-hydroxyglutarate + NAD(+) = 2-oxoglutarate + NADH + H(+) [RHEA:49612]
Step 2 of 3: phosphoserine transaminase (EC 2.6.1.52). Genes: GJR95_12115 (A0A6P1VTG5)
  O-phospho-L-serine + 2-oxoglutarate = 3-phosphooxypyruvate + L-glutamate [RHEA:14329]
  4-(phosphooxy)-L-threonine + 2-oxoglutarate = (R)-3-hydroxy-2-oxo-4-phosphooxybutanoate + L-glutamate [RHEA:16573]
